One subsystem of EMBL GEMs Nioella sediminis JS7 11, a genome-scale metabolic model of Nioella sediminis JS7 11: 5 reactions and 9 genes.
The model file names no subsystems; reactions are grouped by the subsystem or pathway that their identifiers have in BiGG, VMH, KEGG or MetaCyc, so a group may be only a fragment of its pathway.

1. Glycerol-3-phosphate dehydrogenase (FAD), EC 1.1.99.5
   FAD + Glycerol 3-phosphate -> Dihydroxyacetone phosphate + FADH2  (cytosol)
   Genes: WP_071689068.1

2. Gamma-hydroxybutyrate dehydrogenase (NADPH), EC 1.1.1.-, 1.1.1.
   H+ + NADPH + Succinic semialdehyde <-> Gamma-hydroxybutyrate + NADP+  (cytosol)
   Genes: WP_071691339.1

3. Inositol 2-dehydrogenase, EC 1.1.1.18
   Myo-Inositol + NAD+ -> H+ + NADH + 2-Inosose  (cytosol)
   Genes: WP_071689087.1 or WP_071689349.1 or WP_071691065.1 or WP_071691740.1

4. 3-oxoacid CoA-transferase (Succinyl-CoA: acetoacetate), EC 2.8.3.5
   Acetoacetate + Succinyl-CoA -> Acetoacetyl-CoA + Succinate  (cytosol)
   Genes: WP_071688835.1 or WP_071688836.1 or (WP_071688835.1 and WP_071688836.1)

5. Pyruvate,phosphate dikinase., EC 2.7.9.1
   ATP + Phosphate + Pyruvate -> AMP + H+ + Phosphoenolpyruvate + Diphosphate  (cytosol)
   Genes: WP_083431425.1

Subsystem: Central Metabolism